Organism: Oryza brachyantha
Source: MapMan bin assignment (PLAZA 5.0)

Factor (2):
LOC102712240 LOC102707859

Factor (1):
- LOC102707851 (ABC transporter F family member 4)

MapMan bin: External stimuli response > pathogen > effector-triggered immunity (ETI) network > RIN4-RPM1 immune signalling
Identifier: 26.9.2.2
Parent bin: External stimuli response > pathogen > effector-triggered immunity (ETI) network
Child terms with annotated genes: External stimuli response > pathogen > effector-triggered immunity (ETI) network > RIN4-RPM1 immune signalling > RPM1-interacting factor (RIN4) (2); External stimuli response > pathogen > effector-triggered immunity (ETI) network > RIN4-RPM1 immune signalling > RIN4-regulatory factor (GCN4) (1)
